A KEGG organism pathway
Organism: Chloracidobacterium thermophilum (Prokaryotes > Bacteria > Acidobacteriota > Chloracidobacterium)
Genes are placed on KEGG's reference pathway by orthology. The organism may not use every step.

Reactions
4-Aminobutanoate <=> Succinate semialdehyde. 4-Aminobutanoate + 2-Oxoglutarate <=> Succinate semialdehyde + L-Glutamate (R01648, EC 2.6.1.19). Catalysed by 4-aminobutyrate aminotransferase: Cabther_A0253.
L-Glutamate <=> Ammonia + 2-Oxoglutarate. L-Glutamate + NAD+ + H2O <=> 2-Oxoglutarate + Ammonia + NADH + H+ (R00243, EC 1.4.1.3). Catalysed by glutamate dehydrogenase (NAD(P)+): Cabther_A2079, Cabther_B0781.
L-Glutamate <=> Ammonia + 2-Oxoglutarate. L-Glutamate + NADP+ + H2O <=> 2-Oxoglutarate + Ammonia + NADPH + H+ (R00248, EC 1.4.1.3). Catalysed by glutamate dehydrogenase (NAD(P)+): Cabther_A2079, Cabther_B0781.
L-Glutamate => L-Glutamine. ATP + L-Glutamate + Ammonia <=> ADP + Orthophosphate + L-Glutamine (R00253, EC 6.3.1.2). Catalysed by glutamine synthetase: Cabther_A2003.
L-Glutamine => Ammonia + L-Glutamate. L-Glutamine + H2O <=> L-Glutamate + Ammonia (R00256, EC 3.5.1.2, 6.3.5.5). Catalysed by glutaminase: Cabther_A2004; carbamoyl-phosphate synthase large subunit: Cabther_A1794; carbamoyl-phosphate synthase small subunit: Cabther_A2012; phosphoribosylformylglycinamidine synthase subunit PurQ / glutaminase: Cabther_A0091.
L-Glutamine => Carbamoyl phosphate. 2 ATP + L-Glutamine + HCO3- + H2O <=> 2 ADP + Orthophosphate + L-Glutamate + Carbamoyl phosphate (R00575, EC 6.3.5.5). Catalysed by carbamoyl-phosphate synthase large subunit: Cabther_A1794; carbamoyl-phosphate synthase small subunit: Cabther_A2012.
L-Glutamine => D-Glucosamine 6-phosphate. L-Glutamine + D-Fructose 6-phosphate <=> L-Glutamate + D-Glucosamine 6-phosphate (R00768, EC 2.6.1.16). Catalysed by glutamine---fructose-6-phosphate transaminase (isomerizing): Cabther_A2215.
L-Glutamine => 5-Phosphoribosylamine. 5-Phosphoribosylamine + Diphosphate + L-Glutamate <=> L-Glutamine + 5-Phospho-alpha-D-ribose 1-diphosphate + H2O (R01072, EC 2.4.2.14). Catalysed by amidophosphoribosyltransferase: Cabther_A0617.
L-Alanine <=> Pyruvate. L-Alanine + 2-Oxoglutarate <=> Pyruvate + L-Glutamate (R00258, EC 2.6.1.2). Catalysed by alanine-synthesizing transaminase: Cabther_A0999, Cabther_A0785.
L-Aspartate <=> Oxaloacetate. L-Aspartate + 2-Oxoglutarate <=> Oxaloacetate + L-Glutamate (R00355, EC 2.6.1.1). Catalysed by aspartate aminotransferase: Cabther_A2136, Cabther_A2164.
L-Asparagine => L-Aspartate. L-Asparagine + H2O <=> L-Aspartate + Ammonia (R00485, EC 3.5.1.1). Catalysed by L-asparaginase: Cabther_A2006; L-asparaginase / beta-aspartyl-peptidase: Cabther_B0438.
L-Aspartate <=> L-Asparagine. ATP + L-Aspartate + L-Glutamine + H2O <=> AMP + Diphosphate + L-Asparagine + L-Glutamate (R00578, EC 6.3.5.4). Catalysed by asparagine synthase (glutamine-hydrolysing): Cabther_A1023.
L-Aspartate => N6-(1,2-Dicarboxyethyl)-AMP. GTP + IMP + L-Aspartate <=> GDP + Orthophosphate + N6-(1,2-Dicarboxyethyl)-AMP (R01135, EC 6.3.4.4). Catalysed by adenylosuccinate synthase: Cabther_B0167.
N6-(1,2-Dicarboxyethyl)-AMP => Fumarate. N6-(1,2-Dicarboxyethyl)-AMP <=> Fumarate + AMP (R01083, EC 4.3.2.2). Catalysed by adenylosuccinate lyase: Cabther_A1257.
L-Aspartate => N-Carbamoyl-L-aspartate. Carbamoyl phosphate + L-Aspartate <=> Orthophosphate + N-Carbamoyl-L-aspartate (R01397, EC 2.1.3.2). Catalysed by aspartate carbamoyltransferase catalytic subunit: Cabther_A0071.
L-Aspartate => N-(L-Arginino)succinate. ATP + L-Citrulline + L-Aspartate <=> AMP + Diphosphate + N-(L-Arginino)succinate (R01954, EC 6.3.4.5). Catalysed by argininosuccinate synthase: Cabther_B0214.
N-(L-Arginino)succinate => Fumarate. N-(L-Arginino)succinate <=> Fumarate + L-Arginine (R01086, EC 4.3.2.1). Catalysed by argininosuccinate lyase: Cabther_B0216.

Name of this pathway: Alanine, aspartate and glutamate metabolism - Chloracidobacterium thermophilum
KEGG pathway ctm00250
Class: Metabolism > Amino acid metabolism
